Organism: Solanum tuberosum
Source: MapMan bin assignment (PLAZA 5.0)

Component (1):
LOC102598155

Component YIP4 (2):
- LOC102600030 (protein YIPF6 homolog)
- LOC102600353 (protein YIPF6 homolog)

Component YIP5 (1):
- LOC102580575 (protein YIPF1 homolog)

MapMan bin: Vesicle trafficking > exocytic trafficking > secretory vesicle trafficking > ECHIDNA-YIP trafficking complex
Identifier: 22.5.3.2
Parent bin: Vesicle trafficking > exocytic trafficking > secretory vesicle trafficking
Child terms with annotated genes: Vesicle trafficking > exocytic trafficking > secretory vesicle trafficking > ECHIDNA-YIP trafficking complex > component ECHIDNA (1); Vesicle trafficking > exocytic trafficking > secretory vesicle trafficking > ECHIDNA-YIP trafficking complex > component YIP4 (2); Vesicle trafficking > exocytic trafficking > secretory vesicle trafficking > ECHIDNA-YIP trafficking complex > component YIP5 (1)
